# Mollicutes bacterium LVI A0075

Carbohydrate-active enzymes of this genome, by CAZy family (locus or protein name [GenBank protein]).
Taxonomy ID: 3081164
Lineage: cellular organisms; Bacteria; Bacillati; Mycoplasmatota; Mollicutes; unclassified Mollicutes
Glycoside Hydrolases (GH) in 37 proteins; GlycosylTransferases (GT) in 11 proteins; Polysaccharide Lyases (PL) in 1 proteins; Carbohydrate Esterases (CE) in 3 proteins; Carbohydrate-Binding Modules (CBM) in 3 proteins

GH1
  RZE84_08170 [WOO88883.1]
  RZE84_06575 [WOO88589.1]
  RZE84_06485 [WOO90023.1]
  RZE84_06530 [WOO88581.1]
  RZE84_03420 [WOO89765.1]
  RZE84_08120 [WOO88873.1]
  RZE84_01215 [WOO89351.1]
  RZE84_06645 [WOO88603.1]
GH3
  RZE84_02580 [WOO89607.1]
GH4
  RZE84_01435 [WOO89395.1]
GH5+CBM2
  RZE84_08200 [WOO88889.1]
GH13
  RZE84_06650 (fragment) [WOO88604.1]
  RZE84_06425 [WOO88563.1]
  RZE84_02570 [WOO89605.1]
  RZE84_05540 [WOO88390.1]
GH16
  RZE84_00350 [WOO89183.1]
GH23
  RZE84_07095 [WOO88687.1]
  RZE84_01800 [WOO89464.1]
GH32
  RZE84_02440 [WOO89579.1]
GH36
  RZE84_06515 [WOO88578.1]
GH38
  RZE84_02320 [WOO89555.1]
  RZE84_05580 [WOO88398.1]
  RZE84_06615 [WOO88597.1]
GH42
  RZE84_06525 [WOO88580.1]
GH73
  RZE84_04960 [WOO88274.1]
  RZE84_08630 [WOO88963.1]
GH77
  RZE84_06435 (MalQ) [WOO88565.1]
GH92
  RZE84_06620 (fragment) [WOO88598.1]
GH94
  RZE84_02575 [WOO89606.1]
GH125
  RZE84_06610 [WOO88596.1]
GH133
  RZE84_06405 [WOO88559.1]
GH170
  RZE84_02410 [WOO89573.1]
  RZE84_03465 [WOO89774.1]
  RZE84_02195 [WOO89530.1]
GHnc
  RZE84_01580 [WOO89422.1]
GT1
  RZE84_00250 (fragment) [WOO89163.1]
GT2
  RZE84_01350 [WOO89378.1]
  RZE84_00750 [WOO89263.1]
  RZE84_08935 [WOO89021.1]
  RZE84_02825 (fragment) [WOO89656.1]
  RZE84_00325 [WOO89178.1]
  RZE84_00345 [WOO89182.1]
  RZE84_02820 [WOO89655.1]
GT28
  RZE84_06185 [WOO88515.1]
GT35
  RZE84_06430 [WOO88564.1]
GT51
  RZE84_07645 [WOO88789.1]
PL14
  RZE84_01365 [WOO89381.1]
CE7
  RZE84_06450 (fragment) [WOO90021.1]
  RZE84_06480 [WOO88572.1]
CE9
  RZE84_02120 (NagA) (fragment) [WOO89516.1]
CBM34+GH13
  RZE84_06420 [WOO88562.1]
CBM48+GH13
  RZE84_06410 (PulA) (fragment) [WOO88560.1]